Organism: Halarcobacter ebronensis. Proteins placed by automatic annotation (unreviewed entries).

Sub-pathway: chorismate from D-erythrose 4-phosphate and phosphoenolpyruvate
Step 2 of 7: 3-dehydroquinate synthase (EC 4.2.3.4). Genes: aroB (CRV07_10350, A0A4Q1AQ86)
  7-phospho-2-dehydro-3-deoxy-D-arabino-heptonate = 3-dehydroquinate + phosphate [RHEA:21968]
Step 3 of 7: 3-dehydroquinate dehydratase (EC 4.2.1.10). Genes: aroQ (CRV07_12690, A0A4Q0YAD4)
  3-dehydroquinate = 3-dehydroshikimate + H2O [RHEA:21096]
Step 4 of 7: shikimate dehydrogenase (NADP(+)) (EC 1.1.1.25). Genes: aroE (CRV07_12215, A0A4Q1AHV2)
  shikimate + NADP(+) = 3-dehydroshikimate + NADPH + H(+) [RHEA:17737]
Step 5 of 7: shikimate kinase (EC 2.7.1.71). Genes: aroK (CRV07_06630, A0A4Q1ASJ6)
  shikimate + ATP = 3-phosphoshikimate + ADP + H(+) [RHEA:13121]
Step 6 of 7: 3-phosphoshikimate 1-carboxyvinyltransferase (EC 2.5.1.19). Genes: aroA (CRV07_06080, A0A4Q1ALZ4)
  3-phosphoshikimate + phosphoenolpyruvate = 5-O-(1-carboxyvinyl)-3-phosphoshikimate + phosphate [RHEA:21256]
Step 7 of 7: chorismate synthase (EC 4.2.3.5). Genes: aroC (CRV07_04790, A0A4Q1AML2)
  5-O-(1-carboxyvinyl)-3-phosphoshikimate = chorismate + phosphate [RHEA:21020]

Pathway: chorismate biosynthesis (metabolic intermediate biosynthesis) in Halarcobacter ebronensis.
